Organism: Natronoglycomyces albus DSM 106290, genome GCF_016925535.1 (Actinomycetota); 4 of 8 orthologous groups of one pathway present.

- dxs, Deoxyxylulose-5-phosphate synthase (COG1154; EC 2.2.1.7): JQS30_RS05695 (WP_213172408.1, 638 aa)
- pdxH, Pyridoxine/pyridoxamine 5'-phosphate oxidase (COG0259; EC 1.4.3.5): JQS30_RS14035 (WP_213170865.1, 214 aa)
- SNZ1, Pyridoxal 5'-phosphate synthase subunit PdxS (COG0214; EC 4.3.3.6): JQS30_RS09335 (WP_281398343.1, 302 aa)
- SNZ2, Pyridoxal 5'-phosphate synthase subunit PdxT (glutamine amidotransferase) (COG0311; EC 4.3.3.6): JQS30_RS09285 (WP_246497840.1, 205 aa)
Not found in this genome: PdxB (COG1052), pdxA (COG1995), pdxJ (COG0854), pdxK (COG2240)

Pathway or system: Pyridoxal phosphate biosynthesis.
